Organism: Schrenkiella parvula
Source: MapMan bin assignment (PLAZA 5.0)

Component SNAPC1 (2):
Sp1g13120, Sp5g09070

Component SNAPC3/SRD2 (2):
Sp5g19680, Sp1g24810

Component SNAPC4 (2):
Sp7g18220 Sp3g16220

MapMan bin: RNA biosynthesis > RNA polymerase II-dependent transcription > transcription initiation > SNAP snRNA transcription factor complex
Identifier: 15.3.3.7
Parent bin: RNA biosynthesis > RNA polymerase II-dependent transcription > transcription initiation
Child terms with annotated genes: RNA biosynthesis > RNA polymerase II-dependent transcription > transcription initiation > SNAP snRNA transcription factor complex > component SNAPC1 (2); RNA biosynthesis > RNA polymerase II-dependent transcription > transcription initiation > SNAP snRNA transcription factor complex > component SNAPC3/SRD2 (2); RNA biosynthesis > RNA polymerase II-dependent transcription > transcription initiation > SNAP snRNA transcription factor complex > component SNAPC4 (2)
